L-leucine biosynthesis

Organism: Oryza rufipogon
Source: OrufipogonCyc enzyme list, placed on PMN pathways by enzyme name (computationally predicted pathway/genome database)

Identifier: LEUSYN-PWY
Pathway class: L-leucine Biosynthesis
Part of: superpathway of branched chain amino acid biosynthesis
Linked pathways: 3-methyl-2-oxobutanoate -> L-valine biosynthesis
Evidence in the reference record: experimental

Summary (from the reference record of this pathway):
All three branched-chain amino acids, leucine, isoleucine and valine, are essential amino acids, which human and animals must obtain from their diet. The biosynthesis pathways in plants are largely inferred from microbial pathways. Valine and leucine are both derived from pyruvate. Their biosynthesis shares the same initial steps. On the other hand, isoleucine is derived from threonine. However, the isoleucine biosynthesis pathway is almost parallel to valine biosynthesis, except for its first step which involves a threonine deaminase. These two pathways share four common enzymes, each enzyme has dual substrate specificity. Many steps in the branched-chain amino acid biosynthesis pathways are commercially significant targets for herbicides. They include threonine deaminase, acetolactate synthase, and ketol-acid reductoisomerase. This pathway occurs in plastids.

Steps:
1. acetyl-CoA + 3-methyl-2-oxobutanoate + H2O => (2S)-2-isopropylmalate + coenzyme A + H+ (EC 2.3.3.13; 2-ISOPROPYLMALATESYN-RXN)
   enzyme: 2-isopropylmalate synthase, encoded by ORUFI11G02570, ORUFI12G02680
2. (2S)-2-isopropylmalate <=> 2-isopropylmaleate + H2O (EC 4.2.1.33; 3-ISOPROPYLMALISOM-RXN)
   enzyme: (2S)-2-isopropylmalate hydro-lyase (2-isopropylmaleate-forming), encoded by ORUFI02G27870, ORUFI02G01960
3. 2-isopropylmaleate + H2O <=> (2R,3S)-3-isopropylmalate (EC 4.2.1.33; RXN-8991)
   enzyme: 3-isopropylmalate dehydratase, encoded by ORUFI02G27870, ORUFI02G01960
4. (2R,3S)-3-isopropylmalate + NAD+ => (2S)-2-isopropyl-3-oxosuccinate + NADH + H+ (EC 1.1.1.85; 3-ISOPROPYLMALDEHYDROG-RXN)
   enzyme: 3-isopropylmalate dehydrogenase, encoded by ORUFI03G29220
5. H+ + (2S)-2-isopropyl-3-oxosuccinate => 4-methyl-2-oxopentanoate + CO2 (RXN-7800; spontaneous)
6. L-glutamate + 4-methyl-2-oxopentanoate <=> L-leucine + 2-oxoglutarate (EC 2.6.1.6, 2.6.1.42; BRANCHED-CHAINAMINOTRANSFERLEU-RXN)
   enzyme: leucine transaminase, encoded by ORUFI02G10760, ORUFI10G18900, ORUFI04G23020, ORUFI03G09580, ORUFI03G12540, ORUFI03G18740, ORUFI05G27290

Genes (12): ORUFI11G02570, ORUFI12G02680, ORUFI02G27870, ORUFI02G01960, ORUFI03G29220, ORUFI02G10760, ORUFI10G18900, ORUFI04G23020, ORUFI03G09580, ORUFI03G12540, ORUFI03G18740, ORUFI05G27290
